# Cationic antimicrobial peptide (CAMP) resistance - Natrinema sp. J7-2
KEGG pathway nat01503
Organism: Natrinema sp. J7-2 (Prokaryotes > Archaea > Methanobacteriota > Natrinema)
Genes are placed on KEGG's reference pathway by orthology. The organism may not use every step.
Only part of this genome's gene assignments is listed here.
Class: Human Diseases > Drug resistance: antimicrobial

Cationic antimicrobial peptides (CAMPs) play an important role in host defense against microbial infection and are key components of the innate immune response. These are found among all classes of life ranging from prokaryotes to humans. In addition to the natural peptides, thousands of synthetic variants have been produced. CAMPs weaken the integrity of the bacterial inner and outer membranes and subsequently kill bacterial cells. On the other hand, bacteria have developed a number of mechanisms against CAMPs. These resistance mechanisms include decreased affinity to CAMPs by substitution of anionic cell surface constituents with cationic molecules; biosynthesis and crosslinking of cell envelope components; external trapping mechanisms that bind or neutralize the CAMPs by direct secretion of proteins, or the release of CAMPs binding molecules from the host cell surface; membrane efflux pumps; and production of peptidases.

[Genes]
- NJ7G_0163: peptidylprolyl isomerase [K03767; EC 5.2.1.8]
- NJ7G_0958: putative periplasmic serine proteinase [K04771; EC 3.4.21.107]
- NJ7G_1253: peptidase S1 and S6 chymotrypsin/Hap [K04771; EC 3.4.21.107]
- NJ7G_4020: peptidase S1 and S6 chymotrypsin/Hap [K04771; EC 3.4.21.107]
